# Protein biosynthesis > ribosome biogenesis > small ribosomal subunit (SSU) > SSU proteome > component RPS13

Organism: Oryza sativa ssp. japonica
Source: MapMan bin assignment (PLAZA 5.0)

Genes assigned to this bin (3):
- LOC4343679 (small ribosomal subunit protein uS15y-like)
- LOC4344523 (40S ribosomal protein S13-1)
- LOC4344524 (40S ribosomal protein S13-2-like)

Identifier: 17.1.3.1.14
Parent bin: Protein biosynthesis > ribosome biogenesis > small ribosomal subunit (SSU) > SSU proteome
